CTP biosynthesis via de novo pathway in Phyllobacterium bourgognense

Class: Pyrimidine metabolism. Proteins placed by automatic annotation (unreviewed entries).

Sub-pathway: UDP from UMP (UMPK route)
Step 1 of 1: UMP kinase (EC 2.7.4.22). Genes: pyrH (C7476_105142, A0A368YVT0)
  UMP + ATP = UDP + ADP [RHEA:24400]

Sub-pathway: CTP from UDP
Step 2 of 2: CTP synthase (glutamine hydrolyzing) (EC 6.3.4.2). Genes: pyrG (C7476_105172, A0A368YVV9)
  UTP + L-glutamine + ATP + H2O = CTP + L-glutamate + ADP + phosphate + 2 H(+) [RHEA:26426]
  L-glutamine + H2O = L-glutamate + NH4(+) [RHEA:15889]
  UTP + NH4(+) + ATP = CTP + ADP + phosphate + 2 H(+) [RHEA:16597]
